Solute transport > channels > magnesium cation transporter (MMgT)
Triticum turgidum, MapMan bin assignment (PLAZA 5.0)

Identifier: 24.3.13
Parent bin: Solute transport > channels

Genes assigned to this bin (1):
- TRITD5Av1G044530
